MapMan bin: Secondary metabolism > terpenoids > carotenoid biosynthesis > xanthophylls > carotenoid hydroxylase activities
Species: Malus domestica
Database: MapMan bin assignment (PLAZA 5.0)
Identifier: 9.1.6.2.1
Parent bin: Secondary metabolism > terpenoids > carotenoid biosynthesis > xanthophylls
Child terms with annotated genes: Secondary metabolism > terpenoids > carotenoid biosynthesis > xanthophylls > carotenoid hydroxylase activities > carotenoid beta-ring hydroxylase (BCH) (3); Secondary metabolism > terpenoids > carotenoid biosynthesis > xanthophylls > carotenoid hydroxylase activities > carotenoid beta-ring hydroxylase (LUT5) (2); Secondary metabolism > terpenoids > carotenoid biosynthesis > xanthophylls > carotenoid hydroxylase activities > carotenoid epsilon-ring hydroxylase (LUT1) (1); Secondary metabolism > terpenoids > carotenoid biosynthesis > xanthophylls > carotenoid hydroxylase activities > carotenoid hydroxylase (1)

Secondary metabolism > terpenoids > carotenoid biosynthesis > xanthophylls > carotenoid hydroxylase activities > carotenoid beta-ring hydroxylase (BCH) (3):
MD07G1278900, MD06G1089200, MD01G1208300

Secondary metabolism > terpenoids > carotenoid biosynthesis > xanthophylls > carotenoid hydroxylase activities > carotenoid beta-ring hydroxylase (LUT5) (2):
- MD04G1239800
- MD12G1257000

Secondary metabolism > terpenoids > carotenoid biosynthesis > xanthophylls > carotenoid hydroxylase activities > carotenoid epsilon-ring hydroxylase (LUT1) (1):
MD14G1097800

Secondary metabolism > terpenoids > carotenoid biosynthesis > xanthophylls > carotenoid hydroxylase activities > carotenoid hydroxylase (1):
MD17G1129200
